Photodynamic therapy-induced NFE2L2 (NRF2) survival signaling
Mus musculus pathway, WikiPathways WP3612
This pathway was inferred from Homo sapiens pathway WP3612.gpml (WP3612_r137768) with a 100.0% conversion rate.
Classified as: altered regulatory pathway; cancer

Photodynamic therapy may induce an antioxidant response mediated by NFE2L2.


Proteins on this pathway have targeted assays available via the CPTAC Assay Portal.

How the pathway is wired:
- (Mapk12, Mapk13, Mapk11, Mapk14) -> Nfe2l2
- Nfe2l2 -> Nfe2l2 [nucleus]
- Mapk8 -> Nfe2l2
- (Keap1, Nfe2l2) -> Nfe2l2
- (Jun, Fos, Nfe2l2) drives transcription or translation of Multidrug resistance (Abcg3, Abcc3, Abcc2 (Gm10768), Abcc4, Abcc6)
- (Jun, Fos, Nfe2l2) drives transcription or translation of Antioxidant synthesis/recycling (Gclm, Gclc, Gstp2, Hmox1)
- (Jun, Fos, Nfe2l2) drives transcription or translation of Neutralization of toxins (Ephx1, Ces1c, Nqo2, Srxn1, Nqo1)

Also drawn, without a connecting line: Keap1 {OH}

Members (23): Gclm, Gclc, Gstp2, Jun, Abcg3, Fos, Abcc3, Gm10768, Keap1, Abcc4, Abcc6, Hmox1, Mapk12, Mapk13, Mapk11, Nfe2l2, Mapk14, Mapk8, Ephx1, Ces1c, Nqo2, Srxn1, Nqo1

Diagram labels: ROS; Gene transcription
References:
- Weijer R et al. (2015) Low-power photodynamic therapy induces survival signaling in perihilar cholangiocarcinoma cells. BMC Cancer. PMID 26705830
- Broekgaarden M et al. (2015) Tumor cell survival pathways activated by photodynamic therapy: a molecular basis for pharmacological inhibition strategies. Cancer Metastasis Rev. PMID 26516076